Histidine metabolism - Comamonas squillarum
KEGG pathway csqu00340
Organism: Comamonas squillarum (Prokaryotes > Bacteria > Betaproteobacteria > Comamonas)
Projected from a reference pathway through KEGG orthologs, so not all of it need apply to this organism.
Only part of this genome's gene assignments is listed here.
Class: Metabolism > Amino acid metabolism

Histidine biosynthesis, PRPP => histidine (module M00026, complete in this genome)
Step 1: 5-Phospho-alpha-D-ribose 1-diphosphate <=> 1-(5-Phospho-D-ribosyl)-ATP. 1-(5-Phospho-D-ribosyl)-ATP + Diphosphate <=> ATP + 5-Phospho-alpha-D-ribose 1-diphosphate (R01071, EC 2.4.2.17). Catalysed by ATP phosphoribosyltransferase: hisG (N4T19_11905).
Step 2: 1-(5-Phospho-D-ribosyl)-ATP => Phosphoribosyl-AMP. 1-(5-Phospho-D-ribosyl)-ATP + H2O <=> Phosphoribosyl-AMP + Diphosphate (R04035, EC 3.6.1.31). Catalysed by phosphoribosyl-ATP pyrophosphohydrolase: N4T19_11835.
Step 3: Phosphoribosyl-AMP => 5-(5-Phospho-D-ribosylaminoformimino)-1-(5-phosphoribosyl)-imidazole-4-carboxamide. Phosphoribosyl-AMP + H2O <=> 5-(5-Phospho-D-ribosylaminoformimino)-1-(5-phosphoribosyl)-imidazole-4-carboxamide (R04037, EC 3.5.4.19). Catalysed by phosphoribosyl-AMP cyclohydrolase: hisI (N4T19_11840).
Step 4: 5-(5-Phospho-D-ribosylaminoformimino)-1-(5-phosphoribosyl)-imidazole-4-carboxamide <=> N-(5'-Phospho-D-1'-ribulosylformimino)-5-amino-1-(5''-phospho-D-ribosyl)-4-imidazolecarboxamide (R04640, EC 5.3.1.16). Catalysed by phosphoribosylformimino-5-aminoimidazole carboxamide ribotide isomerase: hisA (N4T19_11860).
Step 5: N-(5'-Phospho-D-1'-ribulosylformimino)-5-amino-1-(5''-phospho-D-ribosyl)-4-imidazolecarboxamide => D-erythro-1-(Imidazol-4-yl)glycerol 3-phosphate. N-(5'-Phospho-D-1'-ribulosylformimino)-5-amino-1-(5''-phospho-D-ribosyl)-4-imidazolecarboxamide + L-Glutamine <=> D-erythro-1-(Imidazol-4-yl)glycerol 3-phosphate + 1-(5'-Phosphoribosyl)-5-amino-4-imidazolecarboxamide + L-Glutamate (R04558, EC 4.3.2.10). Catalysed by imidazole glycerol-phosphate synthase subunit HisF: hisF (N4T19_11850); imidazole glycerol-phosphate synthase subunit HisH: hisH (N4T19_11865).
Step 6: D-erythro-1-(Imidazol-4-yl)glycerol 3-phosphate => 3-(Imidazol-4-yl)-2-oxopropyl phosphate. Reaction R03457.
Step 7: 3-(Imidazol-4-yl)-2-oxopropyl phosphate <=> L-Histidinol phosphate. Reaction R03243.
Step 8: L-Histidinol phosphate => L-Histidinol. Reaction R03013.
Step 9: L-Histidinol => L-Histidinal. L-Histidinol + NAD+ <=> L-Histidinal + NADH + H+ (R03012, EC 1.1.1.23). Catalysed by histidinol dehydrogenase: hisD (N4T19_11900).
Step 10: L-Histidinal => L-Histidine. L-Histidinal + H2O + NAD+ <=> L-Histidine + NADH + H+ (R01163, EC 1.1.1.23). Catalysed by histidinol dehydrogenase: hisD.

Further reactions
- N-Formyl-L-glutamate => L-Glutamate. N-Formyl-L-glutamate + H2O <=> Formate + L-Glutamate (R00525, EC 3.5.1.68). Catalysed by N-formylglutamate deformylase: hutG (N4T19_16910).
- L-Glutamate + L-Cysteine => gamma-L-Glutamyl-L-cysteine. ATP + L-Glutamate + L-Cysteine <=> ADP + Orthophosphate + gamma-L-Glutamyl-L-cysteine (R00894, EC 6.3.2.2). Catalysed by glutamate---cysteine ligase: gshA (N4T19_08320), gshA (N4T19_14140).
- Imidazole-4-acetaldehyde => Imidazole-4-acetate. Imidazole-4-acetaldehyde + NAD+ + H2O <=> Imidazole-4-acetate + NADH + H+ (R04065, EC 1.2.1.3). Catalysed by aldehyde dehydrogenase (NAD+): N4T19_05085.

Modules complete in this genome
- Histidine biosynthesis, PRPP => histidine (M00026)
